Organism: Campylobacter estrildidarum. Proteins placed by automatic annotation (unreviewed entries).

Member: thymidylate synthase (FAD) (EC 2.1.1.148). Genes: thyX (CQA69_08705, A0A4U7BJC6)
  dUMP + (6R)-5,10-methylene-5,6,7,8-tetrahydrofolate + NADPH + H(+) = dTMP + (6S)-5,6,7,8-tetrahydrofolate + NADP(+) [RHEA:29043]

Pathway: dTTP biosynthesis (pyrimidine metabolism) in Campylobacter estrildidarum.
